Organism: Lacipirellula limnantheis. Proteins placed by automatic annotation (unreviewed entries).

Sub-pathway: L-homoserine from L-aspartate
Step 1 of 3: aspartate kinase (EC 2.7.2.4). Genes: lysC (I41_12630, A0A517TUR2)
  L-aspartate + ATP = 4-phospho-L-aspartate + ADP [RHEA:23776]
Step 2 of 3: aspartate-semialdehyde dehydrogenase (EC 1.2.1.11). Genes: asd (I41_40800, A0A517U2N1)
  L-aspartate 4-semialdehyde + phosphate + NADP(+) = 4-phospho-L-aspartate + NADPH + H(+) [RHEA:24284]
Step 3 of 3: homoserine dehydrogenase (EC 1.1.1.3). Genes: hom (I41_12600, A0A517TUP1)
  L-homoserine + NADP(+) = L-aspartate 4-semialdehyde + NADPH + H(+) [RHEA:15761]

Sub-pathway: L-methionine from L-homocysteine (MetH route)
Step 1 of 1: methionine synthase (EC 2.1.1.13). Genes: metH (I41_43700, A0A517U3G5)
  (6S)-5-methyl-5,6,7,8-tetrahydrofolate + L-homocysteine = (6S)-5,6,7,8-tetrahydrofolate + L-methionine [RHEA:11172]

Pathway: L-methionine biosynthesis via de novo pathway (amino-acid biosynthesis) in Lacipirellula limnantheis.
